Protein modification > glycosylation > N-linked glycosylation
Carica papaya, MapMan bin assignment (PLAZA 5.0)

Identifier: 18.1.1
Parent bin: Protein modification > glycosylation
Child terms with annotated genes: Protein modification > glycosylation > N-linked glycosylation > dolichol-phosphate biosynthesis (5); Protein modification > glycosylation > N-linked glycosylation > DPMS dolichol-phosphate-mannose synthase complex (4); Protein modification > glycosylation > N-linked glycosylation > dolichol-phosphate-glucose synthase (ALG5) (1); Protein modification > glycosylation > N-linked glycosylation > dolichol-phosphate-linked oligosaccharide precursor assembly (9); Protein modification > glycosylation > N-linked glycosylation > oligosaccharyl transferase (OST) complex (8); Protein modification > glycosylation > N-linked glycosylation > complex N-glycan maturation (12); Protein modification > glycosylation > N-linked glycosylation > paucimannosidic N-glycan formation (3)

Protein modification > glycosylation > N-linked glycosylation > dolichol-phosphate biosynthesis (5):
Cpa.g.sc150.10 Cpa.g.sc62.129 Cpa.g.sc1.25 Cpa.g.sc1.24 Cpa.g.sc112.29

Protein modification > glycosylation > N-linked glycosylation > DPMS dolichol-phosphate-mannose synthase complex (4):
Cpa.g.c43717, Cpa.g.sc13.304, Cpa.g.sc428.3, Cpa.g.sc71.6

Protein modification > glycosylation > N-linked glycosylation > dolichol-phosphate-glucose synthase (ALG5) (1):
- Cpa.g.sc1.403

Protein modification > glycosylation > N-linked glycosylation > dolichol-phosphate-linked oligosaccharide precursor assembly (9):
Cpa.g.sc77.17, Cpa.g.sc332.7, Cpa.g.sc132.61, Cpa.g.sc1441.3, Cpa.g.sc9.209, Cpa.g.sc97.103, Cpa.g.sc116.50, Cpa.g.sc58.76, Cpa.g.sc120.7

Protein modification > glycosylation > N-linked glycosylation > oligosaccharyl transferase (OST) complex (8):
Cpa.g.sc158.17, Cpa.g.sc198.13, Cpa.g.sc20.44, Cpa.g.sc26.152, Cpa.g.sc40.47, Cpa.g.sc42.149, Cpa.g.sc546.4, Cpa.g.sc62.112

Protein modification > glycosylation > N-linked glycosylation > complex N-glycan maturation (12):
Cpa.g.sc12.209, Cpa.g.sc136.28, Cpa.g.sc119.26, Cpa.g.sc37.16, Cpa.g.sc43.15, Cpa.g.sc43.17, Cpa.g.c28580, Cpa.g.sc43.13, Cpa.g.sc1279.1, Cpa.g.sc62.7, Cpa.g.sc66.28, Cpa.g.sc95.1

Protein modification > glycosylation > N-linked glycosylation > paucimannosidic N-glycan formation (3):
Cpa.g.sc1696.1 Cpa.g.sc197.26 Cpa.g.sc88.36
